(R)-pantothenate biosynthesis in Kushneria marisflavi

Class: Cofactor biosynthesis. Proteins placed by automatic annotation (unreviewed entries).

Sub-pathway: (R)-pantoate from 3-methyl-2-oxobutanoate
Step 1 of 2: 3-methyl-2-oxobutanoate hydroxymethyltransferase (EC 2.1.2.11). Genes: panB (B9H00_11280, A0A240UR26)
  (6R)-5,10-methylene-5,6,7,8-tetrahydrofolate + 3-methyl-2-oxobutanoate + H2O = 2-dehydropantoate + (6S)-5,6,7,8-tetrahydrofolate [RHEA:11824]
Step 2 of 2: 2-dehydropantoate 2-reductase (EC 1.1.1.169). Genes: B9H00_15930 (A0A240UTK5)
  (R)-pantoate + NADP(+) = 2-dehydropantoate + NADPH + H(+) [RHEA:16233]

Sub-pathway: (R)-pantothenate from (R)-pantoate and beta-alanine
Step 1 of 1: pantoate--beta-alanine ligase (AMP-forming) (EC 6.3.2.1). Genes: panC (B9H00_11275, A0A240UQ02)
  (R)-pantoate + beta-alanine + ATP = (R)-pantothenate + AMP + diphosphate + H(+) [RHEA:10912]
